Protein homeostasis > ubiquitin-proteasome system > ubiquitin-fold protein deconjugation > RUB deconjugation
Citrus clementina, MapMan bin assignment (PLAZA 5.0)

Identifier: 19.2.3.3
Parent bin: Protein homeostasis > ubiquitin-proteasome system > ubiquitin-fold protein deconjugation
Child terms with annotated genes: Protein homeostasis > ubiquitin-proteasome system > ubiquitin-fold protein deconjugation > RUB deconjugation > COP9 signalosome complex (9); Protein homeostasis > ubiquitin-proteasome system > ubiquitin-fold protein deconjugation > RUB deconjugation > deneddylase activities (5)

Protein homeostasis > ubiquitin-proteasome system > ubiquitin-fold protein deconjugation > RUB deconjugation > COP9 signalosome complex (9):
LOC18042576 LOC18053875 LOC18049905 LOC18047946 LOC18051484 LOC18054805 LOC18052240 LOC18040401 LOC18049965

Protein homeostasis > ubiquitin-proteasome system > ubiquitin-fold protein deconjugation > RUB deconjugation > deneddylase activities (5):
LOC18034241, LOC18034957, LOC18047097, LOC18047101, LOC18047105
